Biotin biosynthesis in Lysinibacillus composti

Class: Cofactor biosynthesis. Proteins placed by automatic annotation (unreviewed entries).

Sub-pathway: biotin from 7,8-diaminononanoate
Step 2 of 2: biotin synthase (EC 2.8.1.6). Genes: bioB (EBB45_16160, A0A3N9UAJ5)
  (4R,5S)-dethiobiotin + (sulfur carrier)-SH + 2 reduced [2Fe-2S]-[ferredoxin] + 2 S-adenosyl-L-methionine = (sulfur carrier)-H + biotin + 2 5'-deoxyadenosine + 2 L-methionine + 2 oxidized [2Fe-2S]-[ferredoxin] [RHEA:22060]
